# Phosphonate and phosphinate metabolism - Scedosporium apiospermum
KEGG pathway sapo00440
Organism: Scedosporium apiospermum (Eukaryotes > Fungi > Ascomycetes > Sordariomycetes)
The steps and any description are KEGG's general ones. This genome's genes are matched to them by orthology.
Class: Metabolism > Metabolism of other amino acids

Reactions
  CMP-2-aminoethylphosphonate => Diacylglyceryl-2-aminoethylphosphonate. CMP-2-aminoethylphosphonate + 1,2-Diacyl-sn-glycerol <=> CMP + Diacylglyceryl-2-aminoethylphosphonate (R04920, EC 2.7.8.1). Catalysed by ethanolaminephosphotransferase: SAPIO_CDS5139, SAPIO_CDS5479.
  N-Trimethyl-2-aminoethylphosphonate => CMP-N-trimethyl-2-aminoethylphosphonate. CTP + N-Trimethyl-2-aminoethylphosphonate <=> Diphosphate + CMP-N-trimethyl-2-aminoethylphosphonate (R02590, EC 2.7.7.15). Catalysed by choline-phosphate cytidylyltransferase: SAPIO_CDS2619.
